Protoheme biosynthesis in Rhodoplanes elegans

Class: Porphyrin-containing compound metabolism. Proteins placed by automatic annotation (unreviewed entries).

Sub-pathway: protoheme from protoporphyrin-IX
Step 1 of 1: protoporphyrin ferrochelatase (EC 4.98.1.1); coproporphyrin ferrochelatase (EC 4.99.1.9). Genes: hemH (CH338_15430, A0A327KQN2)
  heme b + 2 H(+) = protoporphyrin IX + Fe(2+) [RHEA:22584]
  Fe-coproporphyrin III + 2 H(+) = coproporphyrin III + Fe(2+) [RHEA:49572]
